MapMan bin: Cytoskeleton organisation > microfilament network > myosin microfilament-based motor protein activities > class-VIII myosin motor protein activity > myosin motor protein *(ATM1/2)
Species: Solanum tuberosum
Database: MapMan bin assignment (Mercator4 v7, UniTato)
Identifier: 20.2.4.2.1
Parent bin: Cytoskeleton organisation > microfilament network > myosin microfilament-based motor protein activities > class-VIII myosin motor protein activity

Genes assigned to this bin (3):
- Soltu.DM.07G024900
- Soltu.DM.02G000610
- Soltu.DM.10G002180
